MapMan bin: Protein biosynthesis > ribosome biogenesis > large ribosomal subunit (LSU) > LSU proteome > component RPL17
Species: Chara braunii
Database: MapMan bin assignment (PLAZA 5.0)
Identifier: 17.1.2.1.17
Parent bin: Protein biosynthesis > ribosome biogenesis > large ribosomal subunit (LSU) > LSU proteome

Genes assigned to this bin (3):
- CBR_g21111
- CBR_g23412
- CBR_g39009
